Pathway: Benzoate degradation - Tunturiibacter empetritectus
KEGG pathway temp00362
Organism: Tunturiibacter empetritectus (Prokaryotes > Bacteria > Acidobacteriota > Tunturiibacter)
The steps and any description are KEGG's general ones. This genome's genes are matched to them by orthology.
Only part of this genome's gene assignments is listed here.
Class: Metabolism > Xenobiotics biodegradation and metabolism

[Reactions]
  3-Oxoadipyl-CoA => Succinyl-CoA + Acetyl-CoA. Succinyl-CoA + Acetyl-CoA <=> CoA + 3-Oxoadipyl-CoA (R00829, EC 2.3.1.16). Catalysed by acetyl-CoA acyltransferase: RBB75_01350.
  3-Oxopimeloyl-CoA => Glutaryl-CoA. 3-Oxopimeloyl-CoA + CoA <=> Glutaryl-CoA + Acetyl-CoA (R05586, EC 2.3.1.16). Catalysed by acetyl-CoA acyltransferase: RBB75_01350.
  Acetoacetyl-CoA => Acetyl-CoA. 2 Acetyl-CoA <=> CoA + Acetoacetyl-CoA (R00238, EC 2.3.1.16). Catalysed by acetyl-CoA acyltransferase: RBB75_01350.
